One subsystem of AGORA2 Providencia rettgeri Dmel1, a genome-scale metabolic model of Providencia rettgeri Dmel1, version 2.01: 3 reactions and 4 genes.
Reactions are grouped by the subsystem they have in other AGORA2 strains.

- Apigenin 7-O-beta-D-glucoside + UDP-apiose <-> Apigenin 7-O-[beta-D-apiosyl-(1->2)-beta-D-glucoside] + proton + UDP in the cytoplasm. UDP-apiose:apigenin 7-O-beta-D-glucoside 2-O-beta-D-apiofuranosyltransferase, encoded by OOC_RS18035.
- L-arabinose + ATP <-> ADP + beta-L-Arabinose 1-phosphate in the cytoplasm. ATP:L-arabinose 1-phosphotransferase, encoded by WP_004913490.1 or OOC_RS16030.
- Water + Raffinose -> D-Fructose + Melibiose in the cytoplasm. raffinose hydrolyzing enzyme (EC 3.2.1.26), encoded by OOC_RS16550. MetaNetX MNXR84097.

Subsystem: Plant polysaccharide degradation